MapMan bin: Protein homeostasis > ubiquitin-proteasome system > 26S proteasome > 20S core particle > beta-type components > component beta type-3
Species: Manihot esculenta
Database: MapMan bin assignment (MapMan store resource 540)
Identifier: 19.2.5.1.2.3
Parent bin: Protein homeostasis > ubiquitin-proteasome system > 26S proteasome > 20S core particle > beta-type components

Genes assigned to this bin (1):
- LOC110606162 (proteasome subunit beta type-3-A)
